Organism: Actinidia chinensis
Source: MapMan bin assignment (PLAZA 5.0)

Genes assigned to this bin (1):
- Actinidia11596

MapMan bin: Photosynthesis > photophosphorylation > photosystem II > LHC-II complex > component LHCb4
Identifier: 1.1.1.1.2
Parent bin: Photosynthesis > photophosphorylation > photosystem II > LHC-II complex
